A KEGG organism pathway
Organism: Ruminiclostridium cellulolyticum (Prokaryotes > Bacteria > Clostridia > Ruminiclostridium)
The steps and any description are KEGG's general ones. This genome's genes are matched to them by orthology.

## Genes
* Ccel_3090: transcription-repair coupling factor [K03723; EC 5.6.2.4]
* Ccel_2119: excinuclease ABC, A subunit [K03701]
* Ccel_3265: excinuclease ABC, A subunit [K03701]
* Ccel_2342: ABC transporter related [K03701]
* Ccel_1413: excinuclease ABC, B subunit [K03702]
* Ccel_0807: excinuclease ABC, C subunit [K03703]
* Ccel_0661: UvrD/REP helicase [K03657; EC 5.6.2.4]
* Ccel_0373: ATP-dependent DNA helicase PcrA [K03657; EC 5.6.2.4]
* Ccel_1050: conserved hypothetical protein [K03657; EC 5.6.2.4]
* Ccel_3423: superfamily I DNA helicase [K03657; EC 5.6.2.4]
* Ccel_2075: DNA polymerase I [K02335; EC 2.7.7.7]
* Ccel_1976: DNA ligase, NAD-dependent [K01972; EC 6.5.1.2]
* Ccel_0660: DEAD_2 domain protein [K10844; EC 5.6.2.3]

Name of this pathway: Nucleotide excision repair - Ruminiclostridium cellulolyticum
KEGG pathway cce03420
Class: Genetic Information Processing > Replication and repair

Nucleotide excision repair (NER) is a mechanism to recognize and repair bulky DNA damage caused by compounds, environmental carcinogens, and exposure to UV-light. In humans hereditary defects in the NER pathway are linked to at least three diseases: xeroderma pigmentosum (XP), Cockayne syndrome (CS), and trichothiodystrophy (TTD). The repair of damaged DNA involves at least 30 polypeptides within two different sub-pathways of NER known as transcription-coupled repair (TCR-NER) and global genome repair (GGR-NER). TCR refers to the expedited repair of lesions located in the actively transcribed strand of genes by RNA polymerase II (RNAP II). In GGR-NER the first step of damage recognition involves XPC-hHR23B complex together with XPE complex (in prokaryotes, uvrAB complex). The following steps of GGR-NER and TCR-NER are similar.
